Organism: Schrenkiella parvula
Source: MapMan bin assignment (PLAZA 5.0)

DMT superfamily (126):
Sp1g01220, Sp1g01230, Sp1g01240, Sp1g05600, Sp1g06040, Sp1g07990, Sp1g08490, Sp1g10220, Sp1g11090, Sp1g11190, Sp1g12730, Sp1g17590, Sp1g18740, Sp1g19410, Sp1g19430, Sp1g22290, Sp1g22990, Sp1g23000, Sp1g23010, Sp1g24420, Sp1g24430, Sp1g24440, Sp1g26730, Sp1g29280, Sp1g29650,
Sp1g32600, Sp1g33600, Sp1g33660, Sp1g34630, Sp1g34635, Sp1g35190, Sp1g35640, Sp2g02730, Sp2g04550, Sp2g05610, Sp2g05760, Sp2g10320, Sp2g10970, Sp2g12190, Sp2g13910, Sp2g14430, Sp2g14450, Sp2g15790, Sp2g17050, Sp2g17060, Sp2g18150, Sp2g22150, Sp2g27770, Sp2g28080, Sp2g30380,
Sp3g00500, Sp3g01720, Sp3g06020, Sp3g08550, Sp3g09580, Sp3g12700, Sp3g15600, Sp3g16310, Sp3g21590, Sp3g28290, Sp3g31010, Sp4g00270, Sp4g03160, Sp4g04800, Sp4g16100, Sp4g19800, Sp4g21810, Sp4g23220, Sp4g25370, Sp5g03760, Sp5g03780, Sp5g05940, Sp5g15450, Sp5g15670, Sp5g23170,
Sp5g25370, Sp5g26970, Sp5g30630, Sp5g31470, Sp5g31830, Sp5g32760, Sp6g01380, Sp6g01390, Sp6g01400, Sp6g01410, Sp6g09080, Sp6g09700, Sp6g09710, Sp6g16740, Sp6g21410, Sp6g24400, Sp6g25030, Sp6g26590, Sp6g30350, Sp6g31470, Sp6g31630, Sp6g32330, Sp6g35830, Sp6g37080, Sp6g38590,
Sp7g01710, Sp7g01720, Sp7g01730, Sp7g01740, Sp7g01750, Sp7g07560, Sp7g07940, Sp7g11590, Sp7g15240, Sp7g15890, Sp7g15900, Sp7g15910, Sp7g15920, Sp7g15930, Sp7g17890, Sp7g21100, Sp7g22440, Sp7g25990, Sp7g28300, Sp7g29430, Sp7g29930, Sp7g30020, Sp7g30170, Sp7g33130, Sp7g36470,
Sp7g37070

OPT family (17):
Sp2g27500, Sp1g08570, Sp6g15650, Sp2g22950, Sp6g06730, Sp7g00910, Sp3g15780, Sp6g15690, Sp6g17780, Sp7g22080, Sp5g20690, Sp7g25700, Sp1g35320, Sp6g15660, Sp7g14890, Sp7g24550, Sp2g16140

ZIP family (26):
Sp4g14660, Sp7g18280, Sp7g30780, Sp2g03620, Sp1g41510, Sp3g10910, Sp7g18250, Sp7g18260, Sp1g27070, Sp1g04160, Sp2g09900, Sp7g18270, Sp1g09690, SpUn0730_0010, Sp2g09910, Sp4g12640, Sp2g25330, Sp1g27080, Sp1g27060, Sp6g21230, Sp3g07090, Sp3g18900, Sp4g11980, Sp2g09890, Sp1g11990,
Sp5g23100

VIT family (10):
Sp1g18790, Sp1g37730, Sp2g13230, Sp2g23060, Sp3g22810, Sp5g31960, Sp7g25800, Sp7g25820, Sp7g25830, Sp7g25840

Transporter (63):
Sp5g35870, Sp6g33860, Sp7g26350, Sp5g16330, Sp4g01520, Sp5g25580, Sp5g27860, Sp5g08460, Sp2g21550, Sp1g22840, Sp6g30530, Sp4g18070, Sp3g00090, Sp6g24630, Sp7g36430, Sp2g28060, Sp2g25010, Sp5g10400, Sp3g04140, Sp4g20200, Sp2g11620, SpUN0102_0030, Sp6g40780, Sp4g22280, Sp5g33320,
Sp6g01010, Sp6g03150, Sp6g40650, Sp5g29420, Sp4g07080, Sp6g06000, Sp6g20670, Sp6g18260, Sp1g03830, Sp6g13230, Sp4g28360, Sp4g04830, Sp5g23490, Sp1g12480, Sp7g30180, Sp3g18260, Sp3g07030, Sp4g29430, Sp3g30620, Sp2g20710, Sp7g13170, Sp4g12760, Sp5g06830, Sp4g16210, Sp6g29960,
Sp5g08280, Sp2g19360, Sp5g01750, Sp1g29340, Sp1g05750, Sp6g35560, Sp7g25900, Sp6g26820, Sp7g22570, Sp1g12910, Sp2g30400, Sp5g13200, Sp6g28470

Maltose transporter (1):
Sp6g26700

Anion channel / anion:proton antiporter (7):
Sp7g01050, Sp7g07410, Sp1g41240, Sp2g21510, Sp7g33210, Sp6g11370, Sp2g16280

Nucleoside transporter (8):
SpUn0989_0010, Sp6g03870, Sp5g25450, Sp6g03880, Sp2g02950, Sp2g02930, Sp6g03860, Sp1g01630

Phosphate transporter (1):
Sp2g15680

Glycerate:glycolate transporter (1):
Sp1g27750

Potassium/sodium cation transporter (2):
Sp6g07120, Sp6g07110

MFS superfamily (189):
Sp1g37150, Sp3g32710, Sp6g40540, Sp4g12870, Sp6g33210, Sp2g20570, Sp3g04260, Sp7g34450, Sp3g32080, SpUn0049_0090, Sp3g00420, Sp3g22910, Sp1g11510, Sp6g12700, Sp1g16900, Sp3g00720, Sp5g08440, SpUn0575_0010, Sp2g01570, Sp3g30090, Sp3g02130, Sp1g16050, Sp6g30620, Sp4g20380, Sp5g29890,
Sp3g30240, Sp1g20075, Sp5g26960, Sp6g00450, Sp5g15840, Sp5g16160, Sp4g09040, Sp5g16200, Sp2g21500, Sp2g22470, Sp1g03410, Sp6g22350, Sp4g21310, Sp1g20220, Sp1g38740, Sp4g02120, Sp7g16610, Sp2g13450, Sp3g03980, SpUn1160_0010, Sp6g04180, Sp7g19790, Sp2g20560, Sp5g34420, Sp6g25530,
Sp7g33100, Sp6g24750, Sp3g17950, Sp4g20210, Sp6g32640, Sp5g27220, Sp1g26450, Sp2g13440, Sp3g29380, SpUn0002_0300, Sp7g32710, Sp2g10907, Sp5g16190, Sp1g14540, Sp3g03970, Sp3g14550, Sp6g20750, Sp1g28900, Sp7g18070, Sp6g22360, Sp1g06080, Sp5g08250, Sp7g23240, Sp5g35260, Sp2g21170,
Sp1g18540, Sp5g27210, Sp5g07970, Sp4g21540, Sp5g15810, Sp2g24720, Sp6g04193, Sp7g34330, Sp2g25860, Sp5g22240, Sp5g34770, Sp3g11200, Sp4g10930, Sp3g16920, Sp5g35940, Sp2g00060, Sp5g14740, Sp6g36710, Sp1g21700, Sp1g27270, Sp5g14010, SpUn0018_0130, SpUn1576_0010, Sp1g07540, Sp6g30270,
Sp2g21470, Sp1g20070, Sp1g29740, Sp6g39180, Sp5g27200, Sp7g15030, Sp3g04000, Sp3g04890, Sp7g19600, Sp5g31250, Sp6g29460, Sp5g28190, Sp1g08620, Sp6g07980, Sp2g04800, Sp3g17960, Sp2g23880, Sp6g27130, Sp4g25430, Sp2g13940, Sp2g28780, Sp3g19680, Sp1g26040, Sp1g09930, SpUn0002_0310,
Sp1g17340, Sp4g01720, Sp1g13860, Sp5g12760, Sp3g32090, Sp6g30280, Sp6g27990, Sp1g20060, Sp1g10790, Sp7g21080, Sp5g34460, Sp7g19810, Sp5g10750, Sp2g27580, Sp4g16620, Sp1g22620, Sp5g31590, Sp2g20190, Sp5g35510, Sp4g15590, Sp2g04280, Sp4g20420, Sp5g23660, Sp5g30340, Sp4g14460,
Sp3g30460, Sp6g24040, Sp7g19800, Sp3g31930, Sp5g24960, Sp2g10900, Sp1g21750, Sp4g22800, Sp3g18700, Sp1g12960, Sp1g07550, Sp5g32380, Sp5g07750, Sp3g04010, Sp4g20780, Sp5g17450, Sp6g29110, Sp6g01930, Sp5g24980, Sp2g10180, Sp6g05640, Sp3g30270, Sp2g08180, Sp5g27205, Sp5g24970,
Sp7g08470, Sp6g29890, Sp5g14460, Sp5g30380, Sp2g25900, Sp1g16860, Sp1g26460, Sp2g09210, Sp4g12370, Sp7g25690, Sp1g18560, Sp6g16830, Sp1g28450, Sp4g16610

Manganese/calcium cation transporter (5):
Sp1g22690, Sp5g23750, Sp7g05800, Sp2g00580, Sp7g11240

Fatty acid transporter (3):
Sp3g18510, Sp4g06390, Sp5g17760

MPC pyruvate complex (3):
Sp6g04840, Sp6g24320, Sp7g20430

Plastidial nitrite transporter (2):
Sp2g25890, Sp5g14000

Plastidial iron permease (1):
Sp3g28570

Choline transporter (1):
Sp3g13630

APC superfamily (122):
Sp1g13820, Sp4g22200, Sp5g22640, Sp7g12130, Sp6g30480, Sp7g31270, Sp1g33370, Sp6g11820, Sp3g29830, Sp7g03110, Sp2g29330, Sp5g32530, SpUn1066_0010, Sp1g26950, Sp6g27380, Sp1g14270, Sp1g06880, Sp1g15240, Sp4g22870, Sp5g35500, Sp1g19650, Sp5g29940, Sp4g07550, Sp6g29200, Sp2g22080,
Sp4g00010, Sp2g05220, Sp1g20530, Sp6g40260, Sp6g06230, Sp7g00290, Sp2g26910, Sp1g09190, Sp6g39190, Sp1g34670, Sp1g08660, Sp1g36810, Sp2g16420, Sp7g21570, Sp4g12630, Sp5g10370, Sp5g07590, Sp5g25430, Sp5g20560, Sp2g18180, Sp4g16500, Sp2g17610, Sp4g22190, Sp1g27540, Sp2g23450,
Sp5g32860, Sp2g26030, Sp4g29140, Sp3g14340, Sp7g30280, Sp1g35620, Sp7g35690, Sp5g35290, Sp5g33130, Sp6g37240, Sp2g22100, Sp5g33140, Sp5g06730, Sp3g07720, Sp3g05390, Sp5g34930, Sp4g17330, Sp2g10330, Sp2g04560, Sp1g08650, Sp7g32940, Sp1g34360, Sp5g26670, Sp4g21480, Sp4g10650,
Sp6g00060, Sp4g05290, Sp4g23490, Sp6g28830, Sp6g33930, Sp3g02690, Sp2g00120, Sp7g19210, Sp3g11820, Sp3g09290, Sp2g30700, Sp6g38050, Sp4g22760, Sp7g01120, Sp2g04500, Sp2g12630, Sp7g18400, Sp7g17490, Sp4g20440, Sp6g24790, Sp3g24230, Sp3g08910, Sp7g17130, Sp4g00190, Sp4g02210,
Sp6g24900, Sp4g15570, Sp7g03120, Sp5g06300, Sp1g23400, Sp6g09230, Sp7g05580, Sp3g00040, Sp4g17250, Sp3g25020, Sp6g33220, Sp3g10650, Sp1g22680, Sp1g26270, Sp7g37470, Sp3g00300, Sp6g12380, Sp3g10100, Sp5g01110, Sp6g34090, Sp3g17610, SpUn0061_0040

MOP superfamily (50):
Sp2g28460, SpUn0480_0010, Sp6g14670, Sp2g19480, Sp1g28610, Sp1g34550, Sp5g21730, Sp6g33030, Sp6g24680, Sp7g20080, Sp7g20100, Sp7g37390, Sp7g36800, Sp5g26940, Sp5g21740, Sp2g15700, Sp5g03950, Sp7g20850, Sp6g35240, Sp7g20090, Sp1g28620, Sp5g21720, Sp3g06950, Sp2g05250, Sp2g02650,
Sp3g19700, Sp1g11520, Sp6g26520, Sp3g21210, Sp4g20850, Sp6g00420, Sp4g00520, Sp4g16640, Sp1g38000, Sp1g28630, Sp5g28880, Sp5g26310, Sp7g23670, SpUn0480_0020, SpUn0020_0040, Sp3g23060, Sp2g28465, Sp6g14300, Sp7g21120, Sp1g13490, Sp7g27060, Sp5g21760, Sp1g10280, Sp4g20660, Sp1g20740

BART superfamily (22):
Sp5g28750 Sp4g21150 Sp1g20520 Sp6g28970 Sp3g30850 Sp5g31680 Sp6g18810 Sp5g32230 Sp2g12860 Sp6g05480 Sp7g20900 Sp5g31690 Sp1g38050 Sp5g06340 Sp7g09790 Sp5g26260 Sp2g30710 Sp5g26110 Sp6g27620 Sp1g18630 Sp5g33650 Sp3g22950

TOC superfamily (22):
Sp7g23010, Sp2g26000, Sp7g01680, Sp6g12900, Sp7g32850, Sp6g15370, Sp5g13280, Sp3g14960, Sp6g06650, Sp4g05380, Sp6g12910, Sp4g21420, Sp3g29920, Sp7g17373, Sp7g19340, Sp1g19000, Sp2g23560, Sp3g13000, Sp2g02810, Sp2g17020, Sp6g30810, Sp4g18910

IT superfamily (15):
Sp1g22080, Sp1g12400, Sp2g14180, Sp3g21090, Sp3g17540, Sp2g27340, Sp2g12290, Sp2g27350, Sp5g23850, Sp2g17700, Sp1g01330, Sp5g24550, Sp6g31090, Sp7g23370, Sp2g14170

CPA superfamily (41):
Sp1g05670 Sp1g13030 Sp3g27020 Sp1g41910 Sp5g34680 Sp6g40950 Sp2g02290 Sp5g16300 Sp2g13410 Sp7g00430 Sp6g40940 Sp5g08660 Sp6g20150 Sp1g04430 Sp6g31800 Sp6g04130 Sp1g06790 Sp3g05280 Sp6g17350 Sp1g06800 Sp4g10990 Sp1g00500 Sp2g20430 Sp3g32980 Sp5g10220
Sp6g22500 Sp6g22490 Sp5g16310 Sp1g00490 Sp4g14270 Sp3g15760 Sp5g34450 Sp6g22480 Sp3g03860 Sp7g21630 Sp1g06780 Sp1g14550 Sp1g13040 Sp4g12820 Sp4g19880 Sp5g17000

CDF superfamily (23):
Sp1g07570, Sp1g14500, Sp1g24950, Sp1g38250, Sp1g39790, Sp1g40560, Sp1g41310, Sp3g10330, Sp3g11520, Sp3g12320, Sp4g12170, Sp4g16370, Sp4g20490, Sp4g28830, Sp4g29760, Sp5g01410, Sp5g04660, Sp5g10410, Sp5g34570, Sp6g26390, Sp6g26400, Sp6g40770, Sp7g02000

MapMan bin: Solute transport > carrier-mediated transport
Identifier: 24.2
Parent bin: Solute transport
Child terms with annotated genes: Solute transport > carrier-mediated transport > DMT superfamily (126); Solute transport > carrier-mediated transport > OPT family (17); Solute transport > carrier-mediated transport > ZIP family (26); Solute transport > carrier-mediated transport > VIT family (10); Solute transport > carrier-mediated transport > solute transporter (MTCC) (63); Solute transport > carrier-mediated transport > maltose transporter (MEX) (1); Solute transport > carrier-mediated transport > anion channel / anion:proton antiporter (CLC) (7); Solute transport > carrier-mediated transport > nucleoside transporter (ENT) (8); Solute transport > carrier-mediated transport > phosphate transporter (PHT2) (1); Solute transport > carrier-mediated transport > glycerate:glycolate transporter (PLGG1) (1); Solute transport > carrier-mediated transport > potassium/sodium cation transporter (HKT) (2); Solute transport > carrier-mediated transport > MFS superfamily (189); Solute transport > carrier-mediated transport > manganese/calcium cation transporter (BICAT) (5); Solute transport > carrier-mediated transport > fatty acid transporter (FAX) (3); Solute transport > carrier-mediated transport > MPC pyruvate carrier complex (3); Solute transport > carrier-mediated transport > plastidial nitrite transporter (NITR2) (2); Solute transport > carrier-mediated transport > plastidial iron permease (PIC1) (1); Solute transport > carrier-mediated transport > choline transporter (CHER/CTL1) (1); Solute transport > carrier-mediated transport > APC superfamily (122); Solute transport > carrier-mediated transport > MOP superfamily (50); Solute transport > carrier-mediated transport > BART superfamily (22); Solute transport > carrier-mediated transport > TOC superfamily (22); Solute transport > carrier-mediated transport > IT superfamily (15); Solute transport > carrier-mediated transport > CPA superfamily (41); Solute transport > carrier-mediated transport > CDF superfamily (23)
